Organism: Triticum dicoccoides
Source: MapMan bin assignment (PLAZA 5.0)

TORC complex (6):
LOC119308492, LOC119340426, TRIDC1AG034260, TRIDC4AG044470, TRIDC4BG004500, TRIDC5AG025000

Kinase substrates (10):
LOC119285614, LOC119293806, LOC119296237, LOC119353268, LOC119355511, LOC119362388, LOC119364659, TRIDC4AG008670, TRIDC7AG043810, TRIDC7BG035090

Protein kinase (5):
TRIDC6BG048470-105758, TRIDC2BG066620, TRIDC6AG041560, LOC119324295, TRIDC2AG062820

MapMan bin: Multi-process regulation > TOR (Target Of Rapamycin) signalling
Identifier: 27.10
Parent bin: Multi-process regulation
Child terms with annotated genes: Multi-process regulation > TOR (Target Of Rapamycin) signalling > TORC complex (6); Multi-process regulation > TOR (Target Of Rapamycin) signalling > TOR kinase substrates (10); Multi-process regulation > TOR (Target Of Rapamycin) signalling > protein kinase (YAK1) (5)
